Organism: Actinobacillus indolicus. Proteins placed by automatic annotation (unreviewed entries).

Sub-pathway: KDO(2)-lipid A from CMP-3-deoxy-D-manno-octulosonate and lipid IV(A)
Step 3 of 4: Kdo2-lipid IVA acyltransferase (EC 2.3.1.241). Genes: lpxL (EXH44_01660, A0A4P7CM93)
  an alpha-Kdo-(2->4)-alpha-Kdo-(2->6)-lipid IVA + a fatty acyl-[ACP] = an alpha-Kdo-(2->4)-alpha-Kdo-(2->6)-(acyl)-lipid IVA + holo-[ACP] [RHEA:69396]
Step 4 of 4: acyl-Kdo2-lipid IVA acyltransferase (EC 2.3.1.243). Genes: msbB (EXH44_08855, A0A4P7CH02)
  an alpha-Kdo-(2->4)-alpha-Kdo-(2->6)-(acyl)-lipid IVA + a fatty acyl-[ACP] = an alpha-Kdo-(2->4)-alpha-Kdo-(2->6)-lipid A + holo-[ACP] [RHEA:69400]

Not placed at a step:
Other members. Genes: acpP (EXH44_07340, A0A4V0ID09)

Pathway: KDO(2)-lipid A biosynthesis (glycolipid biosynthesis) in Actinobacillus indolicus.
